Phosphatidylethanolamine biosynthesis in Fregetta grallaria

Class: Phospholipid metabolism. Proteins placed by automatic annotation (unreviewed entries).

Other members. Genes: Pisd (FREGRA_R13984, A0A7L3YL35), Pcyt2 (FREGRA_R08405, A0A7L3ZCI6)
